KDO(2)-lipid A biosynthesis in Candidatus Pantoea floridensis

Class: Glycolipid biosynthesis. Proteins placed by automatic annotation (unreviewed entries).

Sub-pathway: KDO(2)-lipid A from CMP-3-deoxy-D-manno-octulosonate and lipid IV(A)
Step 3 of 4: Kdo2-lipid IVA acyltransferase (EC 2.3.1.241). Genes: lpxL (SAMN06273570_0308, A0A286BMZ6)
  an alpha-Kdo-(2->4)-alpha-Kdo-(2->6)-lipid IVA + a fatty acyl-[ACP] = an alpha-Kdo-(2->4)-alpha-Kdo-(2->6)-(acyl)-lipid IVA + holo-[ACP] [RHEA:69396]
Step 4 of 4: acyl-Kdo2-lipid IVA acyltransferase (EC 2.3.1.243). Genes: lpxM (SAMN06273570_3687, A0A286BYL7)
  an alpha-Kdo-(2->4)-alpha-Kdo-(2->6)-(acyl)-lipid IVA + a fatty acyl-[ACP] = an alpha-Kdo-(2->4)-alpha-Kdo-(2->6)-lipid A + holo-[ACP] [RHEA:69400]

Not placed at a step:
Other members. Genes: acpP (SAMN06273570_0270, A0A286BMS7)
